Riboflavin metabolism in Eggerthella guodeyinii
Subsystem of 2690837.3 (emmamglass/ProbioticsAndWomensHealth), a genome-scale metabolic model of Eggerthella guodeyinii. It holds 5 reactions and 6 genes.
The model file names no subsystems; reactions are grouped by the subsystem or pathway that their identifiers have in BiGG, VMH, KEGG or MetaCyc, so a group may be only a fragment of its pathway.
The model names genes by KEGG entries, such as arn:CGK93_10245. These are probably homologs, not this organism's own genes.

reaction | equation | compartment | EC | gene rule | PMID
GTP 7,8-8,9-dihydrolase (diphosphate-forming) | 3 H2O + GTP → 2,5-Diamino-6-(5'-phosphoribosylamino)-4-pyrimidineone + PPi + Formate + 3 H+ | cytosol | 3.5.4.25 | arn:CGK93_10245 | -
5-amino-6-(5-phosphoribitylamino)uracil phosphatase | 5-Amino-6--5-phosphoribitylaminouracil + H2O → 4--1-D-Ribitylamino-5-aminouracil + Phosphate | cytosol | 3.1.3.-, 3.1.3.104 | erm:EYR00_04730 or eav:EH197_21455 or tbh:Tbon_07140 | -
ATP:riboflavin 5'-phosphotransferase | Riboflavin + ATP ⇌ ADP + FMN | cytosol | 2.7.1.26 | sbr:SY1_23010 or ele:Elen_1806 | -
ATP:FMN adenylyltransferase | ATP + FMN → PPi + FAD | cytosol | 2.7.7.2 | sbr:SY1_23010 or ele:Elen_1806 | -
Fmn Hydrolase | H2O + FMN → Phosphate + H+ + Riboflavin | cytosol | 3.1.3.-, 3.1.3.102, 3.1.3.2 | erm:EYR00_04730 or eav:EH197_21455 or tbh:Tbon_07140 | -

Genes: arn:CGK93_10245, sbr:SY1_23010, ele:Elen_1806, erm:EYR00_04730, eav:EH197_21455, tbh:Tbon_07140